Lipoprotein biosynthesis (diacylglyceryl transfer) in Alcanivorax hongdengensis A-11-3

Class: Protein modification. Proteins placed by automatic annotation (unreviewed entries).

Member: phosphatidylglycerol--prolipoprotein diacylglyceryl transferase (EC 2.5.1.145). Genes: lgt (A11A3_03949, L0WI26)
  L-cysteinyl-[prolipoprotein] + a 1,2-diacyl-sn-glycero-3-phospho-(1'-sn-glycerol) = an S-1,2-diacyl-sn-glyceryl-L-cysteinyl-[prolipoprotein] + sn-glycerol 1-phosphate + H(+) [RHEA:56712]
